Organism: Oceanicoccus sagamiensis. Proteins placed by automatic annotation (unreviewed entries).

Sub-pathway: glutaryl-CoA from L-lysine
Step 6 of 6: dihydrolipoyllysine-residue succinyltransferase (EC 2.3.1.61). Genes: BST96_19690 (A0A1X9NGH0)
  N(6)-[(R)-dihydrolipoyl]-L-lysyl-[protein] + succinyl-CoA = N(6)-[(R)-S(8)-succinyldihydrolipoyl]-L-lysyl-[protein] + CoA [RHEA:15213]

Pathway: L-lysine degradation via saccharopine pathway (amino-acid degradation) in Oceanicoccus sagamiensis.
